EMBL GEMs Intrasporangium oryzae NRRL B 24470: Pentose phosphate pathway
Organism: Intrasporangium oryzae NRRL B 24470
10 reactions and 9 genes.
The model file names no subsystems; reactions are grouped by the subsystem or pathway that their identifiers have in BiGG, VMH, KEGG or MetaCyc, so a group may be only a fragment of its pathway.

- 2-Dehydro-3-deoxy-D-gluconate 6-phosphate → Glyceraldehyde 3-phosphate + Pyruvate in the cytosol. 2-dehydro-3-deoxy-phosphogluconate aldolase (EC 4.1.2.55), encoded by WP_051510507.1.
- Glyceraldehyde 3-phosphate + Sedoheptulose 7-phosphate ⇌ D-Erythrose 4-phosphate + D-Fructose 6-phosphate in the cytosol. Transaldolase (EC 2.2.1.2), encoded by WP_034804827.1.
- D-Erythrose 4-phosphate + D-Xylulose 5-phosphate ⇌ D-Fructose 6-phosphate + Glyceraldehyde 3-phosphate in the cytosol. Transketolase (EC 2.2.1.1), encoded by WP_051510421.1.
- Alpha-D-Ribose 5-phosphate + D-Xylulose 5-phosphate ⇌ Glyceraldehyde 3-phosphate + Sedoheptulose 7-phosphate in the cytosol. Transketolase (EC 2.2.1.1), encoded by WP_051510421.1.
- Nicotinamide adenine dinucleotide phosphate + Beta D glucose 6 phosphate → 6-phospho-D-glucono-1,5-lactone + H+ + Nicotinamide adenine dinucleotide phosphate - reduced in the cytosol. Beta-D-Glucose-6-phosphate NADP+ 1-oxoreductase (EC 1.1.1.49), encoded by WP_034802895.1.
- D-Glucose 6-phosphate + Nicotinamide adenine dinucleotide phosphate ⇌ 6-phospho-D-glucono-1,5-lactone + H+ + Nicotinamide adenine dinucleotide phosphate - reduced in the cytosol. Glucose 6-phosphate dehydrogenase (EC 1.1.1.49), encoded by WP_034802895.1 or WP_034804832.1.
- 6-phospho-D-glucono-1,5-lactone + H2O → 6-Phospho-D-gluconate + H+ in the cytosol. 6-phosphogluconolactonase (EC 3.1.1.31), encoded by WP_034804838.1.
- 6-Phospho-D-gluconate + Nicotinamide adenine dinucleotide phosphate → CO2 + Nicotinamide adenine dinucleotide phosphate - reduced + D-Ribulose 5-phosphate in the cytosol. Phosphogluconate dehydrogenase (EC 1.1.1.44), encoded by WP_034806990.1.
- D-Ribulose 5-phosphate ⇌ D-Xylulose 5-phosphate in the cytosol. Ribulose 5-phosphate 3-epimerase (EC 5.1.3.1), encoded by WP_034801813.1.
- Alpha-D-Ribose 5-phosphate ⇌ D-Ribulose 5-phosphate in the cytosol. Ribose-5-phosphate isomerase (EC 5.3.1.6), encoded by WP_034808299.1.